Reactions with no subsystem in Buttiauxella ferragutiae ATCC 51602
Subsystem of EMBL GEMs Buttiauxella ferragutiae ATCC 51602, a genome-scale metabolic model of Buttiauxella ferragutiae ATCC 51602. It holds 14 reactions and 16 genes.

reaction | equation | compartment | EC | gene rule | PMID
ALCD3: Alcohol dehydrogenase (propanol) | NAD+ + 1-Propanol <=> H+ + NADH + Propanal | cytosol | 1.1.1.202 | WP_064542664.1 | -
FLDR: Flavodoxin reductase (NADPH) | H+ + NADPH + Flavodoxin (oxidized) - obsolete => NADP+ + Flavodoxin (reduced) - obsolete | cytosol | 1.19.1.1, 1.19.1. | (WP_064517084.1 and WP_064541718.1) or (WP_064540691.1 and WP_064542192.1) or (WP_064541718.1 and WP_064543777.1) or (WP_064542192.1 and WP_064543657.1) | -
GRXR: Glutaredoxin reductase | Glutaredoxin (oxidized) + 2 Reduced glutathione => Glutaredoxin (reduced) + Oxidized glutathione | cytosol | 1.8.4.2 | WP_034456459.1 or WP_064511765.1 or WP_064541744.1 or WP_064547902.1 | -
SCYSSL_1: SCYSSL | 2 Reduced glutathione + S-Sulfo-L-cysteine <=> L-Cysteine + Oxidized glutathione + H+ + Sulfite | cytosol | - | - | -
Growth: Biomass reaction | 0.000215957 10-Formyltetrahydrofolate + 0.497466 L-Alanine + 0.000215957 S-Adenosyl-L-methionine + 0.286451 L-Arginine + 0.233442 L-Asparagine + 0.233442 L-Aspartate + 52.4155 ATP + 0.00504062 Calcium + 0.00504062 Chloride + 0.000557809 CoA + 9.68419e-05 Co2+ + 0.129292 CTP + 0.000686609 Cu2+ + 0.0886878 L-Cysteine + 0.0253397 DATP + 0.0261638 DCTP + 0.0261638 DGTP + 0.0253397 DTTP + 0.000215957 FAD + 0.00650293 Fe2+ + 0.00756142 Fe3+ + 0.254849 L-Glutamine + 0.254849 L-Glutamate + 0.59329 Glycine + 0.208303 GTP + 47.0666 H2O + 0.0917461 L-Histidine + 0.281354 L-Isoleucine + 0.189029 Potassium + 0.436303 L-Leucine + 0.332324 L-Lysine + 0.148832 L-Methionine + 0.00840103 Magnesium + 0.000215957 5,10-Methylenetetrahydrofolate + 0.000669178 Mn2+ + 9.68419e-05 Menaquinol 8 + 0.00177318 NAD+ + 0.000432883 NADP+ + 0.179414 L-Phenylalanine + 0.214074 L-Proline + 0.000215957 Pyridoxal 5'-phosphate + 0.000215957 Riboflavin + 0.208977 L-Serine + 0.004201 Sulfate + 0.000215957 5,6,7,8-Tetrahydrofolate + 0.000215957 Thiamine diphosphate + 0.245675 L-Threonine + 0.0550478 L-Tryptophan + 0.133541 L-Tyrosine + 0.0968419 Undecaprenyl-diphospho-N-acetylmuramoyl-(N-acetylglucosamine)-L-ala-D-glu-meso-2,6-diaminopimeloyl-D-ala-D-ala + 0.139553 UTP + 0.409798 L-Valine + 0.000330231 Zinc => 52.2462 ADP + 52.2462 H+ + 52.242 Phosphate + 0.749462 Diphosphate | cytosol | - | - | -
KARA1i: Acetohydroxy acid isomeroreductase | (S)-2-Acetolactate + H+ + NADPH => (R)-2,3-Dihydroxy-3-methylbutanoate + NADP+ | cytosol | 1.1.1.86 | WP_064541606.1 | -
KAT2: 3-ketoacyl-CoA thiolase | 3-Oxohexanoyl-CoA + CoA => Acetyl-CoA + Butanoyl-CoA | cytosol | 2.3.1.9 | WP_064541434.1 or WP_064544711.1 | -
KAT3: 3-ketoacyl-CoA thiolase | 3-Oxooctanoyl-CoA + CoA => Acetyl-CoA + Hexanoyl-CoA (n-C6:0CoA) | cytosol | 2.3.1.9 | WP_064541434.1 or WP_064544711.1 | -
KAT4: 3-ketoacyl-CoA thiolase | 3-Oxodecanoyl-CoA + CoA => Acetyl-CoA + Octanoyl-CoA (n-C8:0CoA) | cytosol | 2.3.1.9 | WP_064541434.1 or WP_064544711.1 | -
KAT5: 3-ketoacyl-CoA thiolase | 3-Oxododecanoyl-CoA + CoA => Acetyl-CoA + Decanoyl-CoA (n-C10:0CoA) | cytosol | 2.3.1.9 | WP_064541434.1 or WP_064544711.1 | -
KAT6: 3-ketoacyl-CoA thiolase | 3-Oxotetradecanoyl-CoA + CoA => Acetyl-CoA + Dodecanoyl-CoA (n-C12:0CoA) | cytosol | 2.3.1.9 | WP_064541434.1 or WP_064544711.1 | -
KAT7: 3-ketoacyl-CoA thiolase | 3-Oxohexadecanoyl-CoA + CoA => Acetyl-CoA + Tetradecanoyl-CoA (n-C14:0CoA) | cytosol | 2.3.1.9 | WP_064541434.1 or WP_064544711.1 | -
PGM_1: Phosphoglycerate mutase | 3-Phospho-D-glycerate <=> D-Glycerate 2-phosphate | cytosol | 5.4.2.12 | WP_064547725.1 | -
XYLI2i: Xylose isomerase | D-Fructose => D-Glucose | cytosol | 5.3.1.5 | WP_064542392.1 | -

Genes: WP_064542664.1, WP_064517084.1, WP_064541718.1, WP_064540691.1, WP_064542192.1, WP_064543777.1, WP_064543657.1, WP_034456459.1, WP_064511765.1, WP_064541744.1, WP_064547902.1, WP_064541606.1, WP_064541434.1, WP_064544711.1, WP_064547725.1, WP_064542392.1